Organism: Candidatus Chazhemtobacterium aquaticus, genome GCF_009936135.1 (Other_Bacteria); 9 of 18 orthologous groups of one pathway present.

- Pgi, Glucose-6-phosphate isomerase (COG0166; EC 5.3.1.9): MICH65_RS03255 (WP_161931982.1, 356 aa)
- RbsK, 6-phosphofructokinase, ribokinase family (COG0524; EC 2.7.1.11): MICH65_RS00500 (WP_161931485.1, 331 aa)
- FbaB, Fructose bisphosphate aldolase, class IA (COG1830; EC 4.1.2.13): MICH65_RS00510 (WP_161931487.1, 248 aa)
- TpiA, Triosephosphate isomerase (COG0149; EC 5.3.1.1): MICH65_RS01350 (WP_161931633.1, 221 aa)
- GapA, Glyceraldehyde-3-phosphate dehydrogenase (COG0057; EC 1.2.1.12): MICH65_RS01255 (WP_161931616.1, 362 aa)
- Pgk, 3-phosphoglycerate kinase (COG0126; EC 2.7.2.3): MICH65_RS01250 (WP_161931615.1, 334 aa)
- GpmI, Phosphoglycerate mutase, BPG-independent (COG0696; EC 5.4.2.12): MICH65_RS03240 (WP_161931979.1, 541 aa)
- Eno, Enolase (COG0148; EC 4.2.1.11): MICH65_RS03245 (WP_161931980.1, 433 aa)
- PykF, Pyruvate kinase (COG0469; EC 2.7.1.40): MICH65_RS01895 (WP_161931737.1, 231 aa)
Not found in this genome: Glk (COG0837), Hxk (COG5026), OxdD (COG2140), PfkA (COG0205), Pfk2 (COG4809), Fba (COG0191), Fba1 (COG3588), GpmA (COG0588), ApgM (COG3635)

Pathway or system: Glycolysis.
